Organism: Helianthus annuus
Source: MapMan bin assignment (PLAZA 5.0)

Genes assigned to this bin (8):
HanXRQChr01g0023391, HanXRQChr04g0121371, HanXRQChr05g0133161, HanXRQChr06g0167011, HanXRQChr06g0175501, HanXRQChr08g0229941, HanXRQChr08g0230171, HanXRQChr11g0343001

MapMan bin: Cell cycle organisation > cytokinesis > phragmoplast disassembly > NACK-PQR signalling pathway > MAP-kinase (NRK/MPK)
Identifier: 13.4.4.1.4
Parent bin: Cell cycle organisation > cytokinesis > phragmoplast disassembly > NACK-PQR signalling pathway
